Divinyl ether biosynthesis II (13-LOX)

Organism: Ananas comosus
Source: Plant Reactome R-ACO-1119566; GO: ether biosynthetic process (GO:1901503)

Inferred computationally, by protein orthology, from the curated rice pathway; names of forms and residue numbers follow that pathway's proteins.

Parent pathway: Secondary metabolism

Steps:

Step 1: Lipoxygenase
Equation: LINA + O2 => 13-HPOD
Compartment: cytosol
Where:
  LINA = linoleic acid
  13-HPOD = 13(S)-HPODE